Organism: Homo sapiens

Components:
DSC1 (Desmocollin-1, UniProt Q08554)
FLG2 (Filaggrin-2, UniProt Q5D862)
HRNR (Hornerin, UniProt Q86YZ3)

hu.MAP: huMAP3_04874.1
Evidence: machine learning method evidence used in automatic assertion (ECO:0008004)

Complex: Predicted complex DSC1-FLG2-HRNR
Complex Portal accession: CPX-14856